A KEGG organism pathway
Organism: Aeromicrobium chenweiae (Prokaryotes > Bacteria > Actinomycetota > Aeromicrobium)
Derived from the reference map by orthology, which does not show that the pathway is active here.

[Reaction sequence 1 (genes listed for only part of it)]
(1) GTP => Formamidopyrimidine nucleoside triphosphate. GTP + H2O <=> Formamidopyrimidine nucleoside triphosphate (R00428, EC 3.5.4.16). Catalysed by GTP cyclohydrolase IA: folE (C3E78_15980).
(2) Formamidopyrimidine nucleoside triphosphate => 2,5-Diaminopyrimidine nucleoside triphosphate. Formamidopyrimidine nucleoside triphosphate + H2O <=> 2,5-Diaminopyrimidine nucleoside triphosphate + Formate (R05046, EC 3.5.4.16). Catalysed by GTP cyclohydrolase IA: folE.
(3) 2,5-Diaminopyrimidine nucleoside triphosphate <=> 2,5-Diamino-6-(5'-triphosphoryl-3',4'-trihydroxy-2'-oxopentyl)-amino-4-oxopyrimidine (R05048, EC 3.5.4.16). Catalysed by GTP cyclohydrolase IA: folE.
(4) 2,5-Diamino-6-(5'-triphosphoryl-3',4'-trihydroxy-2'-oxopentyl)-amino-4-oxopyrimidine => 7,8-Dihydroneopterin 3'-triphosphate. 7,8-Dihydroneopterin 3'-triphosphate + H2O <=> 2,5-Diamino-6-(5'-triphosphoryl-3',4'-trihydroxy-2'-oxopentyl)-amino-4-oxopyrimidine (R04639, EC 3.5.4.16). Catalysed by GTP cyclohydrolase IA: folE.
(5) 7,8-Dihydroneopterin 3'-triphosphate => Dihydroneopterin phosphate. Reaction R04638. No gene is listed for this step.
(6) Dihydroneopterin phosphate => 7,8-Dihydroneopterin. Reaction R04621. No gene is listed for this step.
* Alternative to steps 5-6: 7,8-Dihydroneopterin 3'-triphosphate => 7,8-Dihydroneopterin. 7,8-Dihydroneopterin 3'-triphosphate + 3 H2O <=> 7,8-Dihydroneopterin + 3 Orthophosphate (R04620, EC 3.1.3.1). Catalysed by alkaline phosphatase: C3E78_04965.
(7) 7,8-Dihydroneopterin => 6-(Hydroxymethyl)-7,8-dihydropterin. 7,8-Dihydroneopterin <=> Glycolaldehyde + 6-(Hydroxymethyl)-7,8-dihydropterin (R03504, EC 4.1.2.25). Catalysed by 7,8-dihydroneopterin aldolase/epimerase/oxygenase: folB (C3E78_15965).
(8) 6-(Hydroxymethyl)-7,8-dihydropterin => 6-Hydroxymethyl-7,8-dihydropterin diphosphate. ATP + 6-(Hydroxymethyl)-7,8-dihydropterin <=> AMP + 6-Hydroxymethyl-7,8-dihydropterin diphosphate (R03503, EC 2.7.6.3). Catalysed by 2-amino-4-hydroxy-6-hydroxymethyldihydropteridine diphosphokinase: folK (C3E78_15960).
(9) From the product of step 7: 6-(Hydroxymethyl)-7,8-dihydropterin => Dihydropteroate. 6-(Hydroxymethyl)-7,8-dihydropterin + 4-Aminobenzoate <=> Dihydropteroate + H2O (R03066, EC 2.5.1.15). Catalysed by dihydropteroate synthase: folP (C3E78_05275), folP (C3E78_15975).
(10) From the product of step 8: 6-Hydroxymethyl-7,8-dihydropterin diphosphate => Dihydropteroate. 6-Hydroxymethyl-7,8-dihydropterin diphosphate + 4-Aminobenzoate <=> Diphosphate + Dihydropteroate (R03067, EC 2.5.1.15). Catalysed by dihydropteroate synthase: folP.
(11) Dihydropteroate => Dihydrofolate. ATP + Dihydropteroate + L-Glutamate <=> ADP + Orthophosphate + Dihydrofolate (R02237, EC 6.3.2.12, 6.3.2.17). Catalysed by dihydrofolate synthase / folylpolyglutamate synthase: C3E78_05525.
(12) Dihydrofolate <=> Tetrahydrofolate. Tetrahydrofolate + NAD+ <=> Dihydrofolate + NADH + H+ (R00936, EC 1.5.1.3). Catalysed by dihydrofolate reductase: C3E78_11310. Alternatively: Tetrahydrofolate + NADP+ <=> Dihydrofolate + NADPH + H+ (R00939, EC 1.5.1.3). Catalysed by dihydrofolate reductase: C3E78_11310.

[Reaction sequence 2 (genes listed for only part of it)]
(1) GTP => (8S)-3',8-Cyclo-7,8-dihydroguanosine 5'-triphosphate. GTP + S-Adenosyl-L-methionine + Reduced acceptor <=> (8S)-3',8-Cyclo-7,8-dihydroguanosine 5'-triphosphate + 5'-Deoxyadenosine + L-Methionine + Acceptor (R09394, EC 4.1.99.22). Catalysed by GTP 3',8-cyclase: C3E78_08425.
(2) (8S)-3',8-Cyclo-7,8-dihydroguanosine 5'-triphosphate => Precursor Z. (8S)-3',8-Cyclo-7,8-dihydroguanosine 5'-triphosphate + H2O <=> Precursor Z + Diphosphate (R11372, EC 4.6.1.17). Catalysed by cyclic pyranopterin monophosphate synthase: moaC (C3E78_03590).
(3) Precursor Z => Molybdopterin. Precursor Z + 2 Thiocarboxy-[sulfur-carrier protein] <=> Molybdopterin + 2 Sulfur-carrier protein (R09395, EC 2.8.1.12). Catalysed by molybdopterin synthase catalytic subunit: C3E78_13530.
(4) Molybdopterin => Adenylated molybdopterin. Reaction R09726. No gene is listed for this step.
(5) Adenylated molybdopterin => Molybdoenzyme molybdenum cofactor. Adenylated molybdopterin + Molybdate <=> Molybdoenzyme molybdenum cofactor + AMP + H2O (R09735, EC 2.10.1.1). Catalysed by molybdopterin molybdotransferase: C3E78_03585, C3E78_11265.

[Further reactions]
* GTP => 2,5-Diamino-6-(5-phospho-D-ribosylamino)pyrimidin-4(3H)-one. GTP + 4 H2O <=> Formate + 2,5-Diamino-6-(5-phospho-D-ribosylamino)pyrimidin-4(3H)-one + 2 Orthophosphate (R00425, EC 3.5.4.25). Catalysed by 3,4-dihydroxy 2-butanone 4-phosphate synthase / GTP cyclohydrolase II: C3E78_10135.
* 7,8-Dihydroneopterin => 7,8-Dihydroxanthopterin. 7,8-Dihydroneopterin + Oxygen <=> 7,8-Dihydroxanthopterin + Formate + Glycolaldehyde (R11037, EC 1.13.11.81). Catalysed by 7,8-dihydroneopterin aldolase/epimerase/oxygenase: folB.
* 7,8-Dihydroneopterin <=> 7,8-Dihydromonapterin (R11073, EC 5.1.99.8). Catalysed by 7,8-dihydroneopterin aldolase/epimerase/oxygenase: folB.
* Dihydrofolate <=> Folate. Dihydrofolate + NAD+ <=> Folate + NADH + H+ (R02235, EC 1.5.1.3). Catalysed by dihydrofolate reductase: C3E78_11310.
* Folate => Tetrahydrofolate. Tetrahydrofolate + 2 NAD+ <=> Folate + 2 NADH + 2 H+ (R00937, EC 1.5.1.3). Catalysed by dihydrofolate reductase: C3E78_11310.
* Tetrahydrofolate <=> THF-L-glutamate. ATP + Tetrahydrofolate + L-Glutamate <=> ADP + Orthophosphate + THF-L-glutamate (R00942, EC 6.3.2.17). Catalysed by dihydrofolate synthase / folylpolyglutamate synthase: C3E78_05525.
* Folate => Tetrahydrofolate. Tetrahydrofolate + 2 NADP+ <=> Folate + 2 NADPH + 2 H+ (R00940, EC 1.5.1.3). Catalysed by dihydrofolate reductase: C3E78_11310.
* Dihydrofolate <=> Folate. Dihydrofolate + NADP+ <=> Folate + NADPH + H+ (R02236, EC 1.5.1.3). Catalysed by dihydrofolate reductase: C3E78_11310.
* 4a-Hydroxytetrahydrobiopterin => Dihydrobiopterin. 4a-Hydroxytetrahydrobiopterin <=> Dihydrobiopterin + H2O (R04734, EC 4.2.1.96). Catalysed by 4a-hydroxytetrahydrobiopterin dehydratase: C3E78_04740.
* 7,8-Dihydrobiopterin => Tetrahydrobiopterin. Tetrahydrobiopterin + NADP+ <=> 7,8-Dihydrobiopterin + NADPH + H+ (R11765, EC 1.5.1.3). Catalysed by dihydrofolate reductase: C3E78_11310.
* Chorismate => 4-Amino-4-deoxychorismate. Chorismate + L-Glutamine <=> 4-Amino-4-deoxychorismate + L-Glutamate (R01716, EC 2.6.1.85). Catalysed by para-aminobenzoate synthetase component II: C3E78_01295; para-aminobenzoate synthetase / 4-amino-4-deoxychorismate lyase: C3E78_01290.
* 4-Amino-4-deoxychorismate => 4-Aminobenzoate. 4-Amino-4-deoxychorismate <=> 4-Aminobenzoate + Pyruvate (R05553, EC 4.1.3.38). Catalysed by para-aminobenzoate synthetase / 4-amino-4-deoxychorismate lyase: C3E78_01290.
* THF-polyglutamate <=> THF-polyglutamate. ATP + THF-polyglutamate(n) + L-Glutamate <=> ADP + Orthophosphate + THF-polyglutamate(n+1) (R04241, EC 6.3.2.17). Catalysed by dihydrofolate synthase / folylpolyglutamate synthase: C3E78_05525.

This pathway is Folate biosynthesis - Aeromicrobium chenweiae.
KEGG pathway aez00790
Class: Metabolism > Metabolism of cofactors and vitamins

[Modules complete in this genome]
* Tetrahydrofolate biosynthesis, GTP => THF (M00126)
